EMBL GEMs Rhodococcus coprophilus NBRC 100603: Methylglyoxal Metabolism
Organism: Rhodococcus coprophilus NBRC 100603
4 reactions and 7 genes.
The model file names no subsystems; reactions are grouped by the subsystem or pathway that their identifiers have in BiGG, VMH, KEGG or MetaCyc, so a group may be only a fragment of its pathway.

- Dihydroxyacetone phosphate → Methylglyoxal + Phosphate in the cytosol. Methylglyoxal synthase (EC 4.2.3.3), encoded by WP_072702462.1 (can also be spontaneous).
- H+ + Methylglyoxal + NADPH → Acetol + NADP+ in the cytosol. Aldose reductase (methylglyoxal) (EC 1.1.1.-), encoded by WP_072698236.1 or WP_072702394.1 or WP_084722706.1.
- Reduced glutathione + Methylglyoxal → (R)-S-Lactoylglutathione in the cytosol. Lactoylglutathione lyase (EC 4.4.1.5), encoded by WP_072698418.1.
- H2O + (R)-S-Lactoylglutathione → Reduced glutathione + H+ + D-Lactate in the cytosol. Hydroxyacylglutathione hydrolase (EC 3.1.2.6), encoded by WP_072699371.1 or WP_072702072.1.

Genes: WP_072698236.1, WP_072702394.1, WP_084722706.1, WP_072699371.1, WP_072702072.1, WP_072698418.1, WP_072702462.1